# Quorum sensing - Intestinimonas butyriciproducens
KEGG pathway ibu02024
Organism: Intestinimonas butyriciproducens (Prokaryotes > Bacteria > Clostridia > Intestinimonas)
Projected from a reference pathway through KEGG orthologs, so not all of it need apply to this organism.
Class: Cellular Processes > Cellular community - prokaryotes

Quorum sensing (QS) is a regulatory system that allows bacteria to share information about cell density and adjust gene expression accordingly. All QS bacteria produce and release chemical signal molecules called autoinducers (AIs) that increase in concentration as a function of cell density. The most commonly studied AIs belong to one of the following three categories: acylated homoserine lactones, also referred to as AI-1, used by Gram-negative bacteria; peptide signals, used by Gram-positive bacteria; and AI-2, used by both Gram-negative and Gram-positive bacteria. QS can be divided into at least 4 steps: production of AIs by the bacterial cell; release of AIs, either actively or passively, into the surrounding environment; recognition of AIs by specific receptors; and leading to changes in gene regulation once they exceed a threshold concentration. The processes controlled by QS include virulence, competence, conjugation, antibiotic production, motility, sporulation, and biofilm formation.

Interactions and regulation (reference wiring, genes placed by orthology)
- Key: -> activation, -| inhibition, => induced expression, =| repressed expression, --- binding, -+- dissociation, ..> indirect effect, -/- lost interaction, ... state change.
- Oxygen -> IB211_01447 [ciaH]
- IB211_00959 [luxS] is linked to R-THMF (relation type not given)
- IB211_01852c [nisR] => IB211_01852c [nisR]

Genes
- IB211_00959: S-ribosylhomocysteine lyase [K07173; EC 4.4.1.21]
- IB211_00177: R-binding protein Hfq [K03666]
- IB211_01769: Anthranilate synthase, aminase component [K01657; EC 4.1.3.27]
- IB211_01770: Anthranilate synthase, amidotransferase component [K01658; EC 4.1.3.27]
- IB211_00444c: D-binding response regulator KdpE [K07667]
- IB211_03195: Branched-chain amino acid ABC transporter, amino acid-binding protein [K01999]
- IB211_00275c: High-affinity leucine-specific transport system, periplasmic binding protein LivK [K01999]
- IB211_03196: High-affinity branched-chain amino acid transport system permease protein LivH [K01997]
- IB211_00274c: High-affinity branched-chain amino acid transport system permease protein LivH [K01997]
- IB211_03197: Branched-chain amino acid transport system permease protein LivM [K01998]
- IB211_00273c: Branched-chain amino acid transport system permease protein LivM [K01998]
- IB211_03198: Branched-chain amino acid transport ATP-binding protein LivG [K01995]
- IB211_00272c: Branched-chain amino acid transport ATP-binding protein LivG [K01995]
- IB211_03199: Branched-chain amino acid transport ATP-binding protein LivF [K01996]
- IB211_00271c: Branched-chain amino acid transport ATP-binding protein LivF [K01996]
- IB211_00907c: Long-chain-fatty-acid--CoA ligase [K01897; EC 6.2.1.3]
- IB211_00398c: regulatory subunit of cAMP-dependent protein kinase [K10914]
- IB211_01638c: transcriptional regulator, Crp/Fnr family [K10914]
- IB211_01447: sensor histidine kinase [K14982; EC 2.7.13.3]
- IB211_00248: Oligopeptide ABC transporter, periplasmic oligopeptide-binding protein OppA [K15580]
- IB211_00440c: Oligopeptide ABC transporter, periplasmic oligopeptide-binding protein OppA [K15580]
- IB211_00244: Oligopeptide transport system permease protein OppB [K15581]
- IB211_00439c: Oligopeptide transport system permease protein OppB [K15581]
- IB211_00245: Oligopeptide transport system permease protein OppC [K15582]
- IB211_00438c: Oligopeptide transport system permease protein OppC [K15582]
- IB211_00246: Oligopeptide transport ATP-binding protein OppD [K15583]
- IB211_00437c: Oligopeptide transport ATP-binding protein OppD [K15583]
- IB211_00247: Oligopeptide transport ATP-binding protein OppF [K10823]
- IB211_00436c: Oligopeptide transport ATP-binding protein OppF [K10823]
- IB211_02436c: Dipeptide-binding ABC transporter, periplasmic substrate-binding component [K02035]
- IB211_03287c: Dipeptide-binding ABC transporter, periplasmic substrate-binding component [K02035]
- IB211_01713c: Dipeptide-binding ABC transporter, periplasmic substrate-binding component [K02035]
- IB211_01860: Oligopeptide ABC transporter, periplasmic oligopeptide-binding protein OppA [K02035]
- IB211_00268: hypothetical protein [K02035]
- IB211_01131c: Dipeptide-binding ABC transporter, periplasmic substrate-binding component [K02035]
- IB211_01346: Dipeptide-binding ABC transporter, periplasmic substrate-binding component [K02035]
- IB211_02349: Dipeptide-binding ABC transporter, periplasmic substrate-binding component [K02035]
- IB211_02435c: Dipeptide transport system permease protein DppB [K02033]
- IB211_03286c: Dipeptide transport system permease protein DppB [K02033]
- IB211_01712c: Oligopeptide transport system permease protein OppB [K02033]
- IB211_01861: Dipeptide transport system permease protein DppB [K02033]
- IB211_01130c: Dipeptide transport system permease protein DppB [K02033]
- IB211_01344: Dipeptide transport system permease protein DppB [K02033]
- IB211_02434c: Dipeptide transport system permease protein DppC [K02034]
- IB211_03285c: Dipeptide transport system permease protein DppC [K02034]
- IB211_01711c: Dipeptide transport system permease protein DppC [K02034]
- IB211_01862: Dipeptide transport system permease protein DppC [K02034]
- IB211_01129c: Dipeptide transport system permease protein DppC [K02034]
- IB211_01345: Dipeptide transport system permease protein DppC [K02034]
- IB211_03284c: Oligopeptide transport ATP-binding protein OppD [K02031]
- IB211_01863: Oligopeptide transport ATP-binding protein OppD [K02031]
- IB211_01128c: Oligopeptide transport ATP-binding protein OppD [K02031]
- IB211_02433c: Oligopeptide transport ATP-binding protein OppD [K02031]
- IB211_01864: Oligopeptide transport ATP-binding protein OppF [K02032]
- IB211_03283c: Oligopeptide transport ATP-binding protein OppF [K02032]
- IB211_03386c: Inner membrane protein translocase component YidC, long form [K03217]
- IB211_02102: Preprotein translocase subunit SecE [K03073]
- IB211_02681: Preprotein translocase subunit SecG [K03075]
- IB211_03025c: Preprotein translocase secY subunit [K03076]
- IB211_01673c: Preprotein translocase subunit YajC [K03210]
- IB211_00266: Protein export cytoplasm protein SecA ATPase RNA helicase [K03070; EC 7.4.2.8]
- IB211_02191c: Signal recognition particle receptor protein FtsY [K03110]
- IB211_01486c: Signal recognition particle, subunit Ffh SRP54 [K03106; EC 3.6.5.4]
- IB211_02587: Stage 0 sporulation two-component response regulator (Spo0A) [K07699]
- IB211_01852c: Phosphate regulon transcriptional regulatory protein PhoB (SphR) [K20488]
